A KEGG organism pathway
Organism: Cricetulus griseus (Chinese hamster) (Eukaryotes > Animals > Mammals > Rodents)
Derived from the reference map by orthology, which does not show that the pathway is active here.

## Interactions and regulation (reference wiring, genes placed by orthology)
* Key: -> activation, -| inhibition, => induced expression, =| repressed expression, --- binding, -+- dissociation, ..> indirect effect, -/- lost interaction, ... state change.
* Csf1 -> Csf1r
* Csf1r -> Grb2; Pik3r1 group (Pik3r1, Pik3r2, Pik3ca, Pik3cb, Pik3cd, 100774067 [PIK3R1_2_3]) (indirect effect)
* Grb2 -> Mapk3/Mapk1 (indirect effect)
* Pik3r1 group -> Akt3/Akt2/Akt1 (indirect effect)
* Ifng -> Ifngr1/Ifngr2
* Ifngr1/Ifngr2 -> Stat1 (indirect effect)
* Stat1 -| Traf6/Traf2 (indirect effect)
* Traf6/Traf2 -> the complex of Map3k7 + Tab1/Tab2
* Traf6/Traf2 --- Lck/Fyn; Gab2
* Traf6/Traf2 -> Rac1/113837706 [RAC1]; Map3k14 (indirect effect)
* Lck/Fyn -> Pik3r1 group (indirect effect)
* Map3k14 -> Chuk (phosphorylation)
* Chuk -> Relb/Nfkb2/113837283 [RELB] (phosphorylation)
* Relb/Nfkb2/113837283 [RELB] => Nfatc1; Ifnb1
* Gab2 --- Plcg2
* Rac1/113837706 [RAC1] -> Nox1 group (Nox1, Ncf2, Ncf1, Ncf4, 100766833 [CYBA])
* Il1a/Il1b -> Il1r1
* Il1r1 -> Traf6/Traf2 (indirect effect)
* Cyld -| Traf6/Traf2
* Cyld --- Sqstm1
* Sqstm1 --- Traf6/Traf2
* Tnf -> Tnfrsf1a
* Tnfrsf1a -> Traf6/Traf2
* Tgfb1/Tgfb2 -> Tgfbr1/Tgfbr2
* Tnfrsf11b -| Tnfsf11
* Tnfsf11 -> Tnfrsf11a
* Tnfrsf11a -> Traf6/Traf2
* Tnfrsf11a -> Btk/Tec (indirect effect)
* Tnfrsf11a -> Fcgr1a group (Fcgr1a, 103161891 [FCGR2A], 103161893 [FCGR2B], 103161892 [FCGR3]); Tyrobp (phosphorylation, indirect effect)
* Btk/Tec -> Plcg2 (phosphorylation)
* Btk/Tec --- Blnk/Lcp2
* Blnk/Lcp2 --- Plcg2
* Fhl2 -| Traf6/Traf2
* Map3k7 -> Map2k1/103158537 [MAP2K1]/113835540 [MAP2K1]; 100771767 [MAP2K6]; Map2k7 (phosphorylation, indirect effect)
* Map3k7 -> Ikbkb (phosphorylation)
* Ikbkb phosphorylates Nfkbia
* Nfkbia -+- Nfkb1/Rela
* Nfkb1/Rela => Nfatc1; Ifnb1
* 100771767 [MAP2K6] -> Mapk14 group (Mapk14, Mapk12, Mapk11, Mapk13) (phosphorylation)
* Mapk14 group -> Fos group (Fos, Fosl1, Fosl2, Fosb, Junb, 113834001 [JUN], 113833392 [JUND]) (phosphorylation)
* Fos group => Nfatc1; Ifnb1; Ctsk; Acp5; Calcr; Itgb3
* Map2k7 -> Mapk9/Mapk8/100754361 [JNK] (phosphorylation)
* Mapk9/Mapk8/100754361 [JNK] -> Fos group (phosphorylation)
* the complex of Oscar/100753588 [LILR] + Fcgr1a group --- Syk
* Syk -> Blnk/Lcp2 (phosphorylation)
* the complex of Trem2 group (Trem2, Sirpa, 100765898 [SIRPA_B1_G], 100766667 [SIRPA_B1_G], 100771918 [SIRPA_B1_G], 100773652 [SIRPA_B1_G], 113831038 [SIRPA_B1_G], 113833780 [SIRPA_B1_G]) + Tyrobp --- Syk
* Hydrogen peroxide -> Mapk14 group; Mapk9/Mapk8/100754361 [JNK] (indirect effect)
* Ppp3cc group (Ppp3cc, Ppp3cb, Ppp3r2, Ppp3r1, 100752571 [PPP3C]) -> Nfatc1 (dephosphorylation)
* Nfatc1 => Ctsk; Acp5; Calcr; Itgb3
* Ifnb1 -> Ifnar1/100768006 [IFNAR2]
* Ifnar1/100768006 [IFNAR2] --- Jak1/Tyk2
* Jak1/Tyk2 -> Stat1/Stat2 (phosphorylation)
* Stat1/Stat2 --- Irf9
* Irf9 -| Fos (indirect effect)
* Socs1/Socs3 --- Jak1/Tyk2
* Camk4 -> Creb1 (phosphorylation)
* Creb1 => Ctsk; Acp5; Calcr; Itgb3; Fos
* Pparg => Fos

## Genes
* Pik3ca (100689251): phosphatidylinositol 4,5-bisphosphate 3-kinase catalytic subunit alpha isoform isoform X1 [K00922; EC 2.7.1.153]
* Pik3cb (100689252): phosphatidylinositol 4,5-bisphosphate 3-kinase catalytic subunit beta isoform isoform X2 [K00922; EC 2.7.1.153]
* Pik3cd (100769225): phosphatidylinositol 4,5-bisphosphate 3-kinase catalytic subunit delta isoform isoform X2 [K00922; EC 2.7.1.153]
* Ctsk (100765407): cathepsin K isoform X1 [K01371; EC 3.4.22.38]
* Nfkb1 (100770607): nuclear factor NF-kappa-B p105 subunit isoform X3 [K02580]
* Pik3r1 (100750761): phosphatidylinositol 3-kinase regulatory subunit alpha isoform X1 [K02649]
* Pik3r2 (100771181): phosphatidylinositol 3-kinase regulatory subunit beta isoform X2 [K02649]
* 100774067: phosphatidylinositol 3-kinase regulatory subunit gamma isoform X1 [K02649]
* Tnf (100764780): tumor necrosis factor isoform X1 [K03156]
* Tnfrsf1a (100765017): tumor necrosis factor receptor superfamily member 1A isoform X2 [K03158]
* Traf2 (100762099): TNF receptor-associated factor 2 isoform X1 [K03173; EC 2.3.2.27]
* Traf6 (100753700): TNF receptor-associated factor 6 [K03175; EC 2.3.2.27]
* Ppp3cc (100751412): serine/threonine-protein phosphatase 2B catalytic subunit gamma isoform isoform X6 [K04348; EC 3.1.3.16]
* 100752571: serine/threonine-protein phosphatase 2B catalytic subunit alpha isoform isoform X2 [K04348; EC 3.1.3.16]
* Ppp3cb (100764987): serine/threonine-protein phosphatase 2B catalytic subunit beta isoform isoform X1 [K04348; EC 3.1.3.16]
* Grb2 (100769627): growth factor receptor-bound protein 2 isoform X1 [K04364]
* Map2k1 (100689403): dual specificity mitogen-activated protein kinase kinase 1 [K04368; EC 2.7.12.2]
* 103158537: Unknown dual specificity mitogen-activated protein kinase kinase 1-like isoform X2 [K04368; EC 2.7.12.2]
* 113835540: dual specificity mitogen-activated protein kinase kinase 1-like isoform X1 [K04368; EC 2.7.12.2]
* Mapk3 (100753149): mitogen-activated protein kinase 3 isoform X2 [K04371; EC 2.7.11.24]
* Mapk1 (100759514): mitogen-activated protein kinase 1 isoform X2 [K04371; EC 2.7.11.24]
* Fos (100689418): proto-oncogene c-Fos [K04379]
* Il1a (100769260): interleukin-1 alpha [K04383]
* Il1r1 (100758740): interleukin-1 receptor type 1 [K04386]
* Tgfbr2 (100773953): TGF-beta receptor type-2 isoform X1 [K04388; EC 2.7.11.30]
* Rac1 (100756792): ras-related C3 botulinum toxin substrate 1 isoform X1 [K04392]
* 113837706: ras-related C3 botulinum toxin substrate 1-like [K04392]
* Tab1 (100771613): TGF-beta-activated kinase 1 and MAP3K7-binding protein 1 [K04403]
* Tab2 (100759882): TGF-beta-activated kinase 1 and MAP3K7-binding protein 2 [K04404]
* Map3k7 (100774341): mitogen-activated protein kinase kinase kinase 7 isoform X2 [K04427; EC 2.7.11.25]
* Map2k7 (100754421): dual specificity mitogen-activated protein kinase kinase 7 isoform X3 [K04431; EC 2.7.12.2]
* 100771767: dual specificity mitogen-activated protein kinase kinase 6 [K04433; EC 2.7.12.2]
* 100754361: mitogen-activated protein kinase 10 isoform X5 [K04440; EC 2.7.11.24]
* Mapk9 (100764964): mitogen-activated protein kinase 9 isoform X1 [K04440; EC 2.7.11.24]
* Mapk8 (100771734): mitogen-activated protein kinase 8 isoform X1 [K04440; EC 2.7.11.24]
* Mapk14 (100689104): mitogen-activated protein kinase 14 isoform X3 [K04441; EC 2.7.11.24]
* Mapk12 (100754042): mitogen-activated protein kinase 12 isoform X1 [K04441; EC 2.7.11.24]
* Mapk11 (100759172): mitogen-activated protein kinase 11 isoform X2 [K04441; EC 2.7.11.24]
* Mapk13 (100763519): mitogen-activated protein kinase 13 isoform X2 [K04441; EC 2.7.11.24]
* Nfatc1 (100764851): nuclear factor of activated T-cells, cytoplasmic 1 isoform X2 [K04446]
* 113834001: transcription factor AP-1 [K04448]
* 113833392: transcription factor jun-D [K04449]
* Akt3 (100752454): RAC-gamma serine/threonine-protein kinase [K04456; EC 2.7.11.1]
* Akt2 (100768351): RAC-beta serine/threonine-protein kinase isoform X2 [K04456; EC 2.7.11.1]
* Akt1 (100769460): RAC-alpha serine/threonine-protein kinase isoform X2 [K04456; EC 2.7.11.1]
* Map3k14 (100766459): mitogen-activated protein kinase kinase kinase 14 isoform X3 [K04466; EC 2.7.11.25]
* Chuk (100754432): inhibitor of nuclear factor kappa-B kinase subunit alpha isoform X5 [K04467; EC 2.7.11.10]
* Nfkb2 (100774604): nuclear factor NF-kappa-B p100 subunit isoform X2 [K04469]
* Fosl1 (103159499): fos-related antigen 1 [K04502]
* Il1b (100775079): interleukin-1 beta [K04519]
* Calcr (100765683): calcitonin receptor isoform X1 [K04576]
* Tgfbr1 (100772727): TGF-beta receptor type-1 isoform X3 [K04674; EC 2.7.11.30]
* Ifng (100768486): interferon gamma isoform X2 [K04687]
* Irf9 (100760392): interferon regulatory factor 9 isoform X1 [K04693]
* Socs1 (100751218): suppressor of cytokine signaling 1 isoform X2 [K04694]
* Socs3 (100769267): suppressor of cytokine signaling 3 [K04696]
* Nfkbia (100754153): NF-kappa-B inhibitor alpha isoform X2 [K04734]
* Rela (100763542): transcription factor p65 isoform X4 [K04735]
* Itpr1 (100764450): inositol 1,4,5-trisphosphate receptor type 1 isoform X9 [K04958]
* Itpr2 (100758965): inositol 1,4,5-trisphosphate receptor type 2 isoform X2 [K04959]
* 100751775: inositol 1,4,5-trisphosphate receptor type 3 isoform X3 [K04960]
* Csf1r (100763221): macrophage colony-stimulating factor 1 receptor [K05090; EC 2.7.10.1]
* Ifnar1 (100768581): interferon alpha/beta receptor 1 isoform X2 [K05130]
* 100768006: interferon alpha/beta receptor 2 isoform X4 [K05131]
* Ifngr1 (100772793): interferon gamma receptor 1 [K05132]
* Ifngr2 (100768877): interferon gamma receptor 2 isoform X3 [K05133]
* Tnfrsf11a (100753416): tumor necrosis factor receptor superfamily member 11A isoform X2 [K05147]
* Tnfrsf11b (100754507): tumor necrosis factor receptor superfamily member 11B isoform X2 [K05148]
* Ifnb1 (103160615): interferon beta [K05415]
* Csf1 (100767142): macrophage colony-stimulating factor 1 isoform X1 [K05453]
* Tnfsf11 (100768715): tumor necrosis factor ligand superfamily member 11 isoform X2 [K05473]
* Fyn (100772355): tyrosine-protein kinase Fyn isoform X2 [K05703; EC 2.7.10.2]
* Atp2a2 (100751820): sarcoplasmic/endoplasmic reticulum calcium ATPase 2 isoform X2 [K05853; EC 7.2.2.10]
* Atp2a3 (100756356): sarcoplasmic/endoplasmic reticulum calcium ATPase 3 isoform X3 [K05853; EC 7.2.2.10]
* Atp2a1 (100763714): sarcoplasmic/endoplasmic reticulum calcium ATPase 1 [K05853; EC 7.2.2.10]
* Syk (100758656): tyrosine-protein kinase SYK [K05855; EC 2.7.10.2]
* Lck (100759316): tyrosine-protein kinase Lck isoform X1 [K05856; EC 2.7.10.2]
* Plcg2 (100752475): 1-phosphatidylinositol 4,5-bisphosphate phosphodiesterase gamma-2 [K05859; EC 3.1.4.11]
* Camk4 (100774010): calcium/calmodulin-dependent protein kinase type IV isoform X2 [K05869; EC 2.7.11.17]
* Creb1 (100761582): cyclic AMP-responsive element-binding protein 1 isoform X1 [K05870]
* Ppp3r2 (100754314): calcineurin subunit B type 2 [K06268]
* Ppp3r1 (100773706): calcineurin subunit B type 1 isoform X2 [K06268]
* 103161892: low affinity immunoglobulin gamma Fc region receptor IV isoform X2 [K06463]
* 103161891: low affinity immunoglobulin gamma Fc region receptor III isoform X1 [K06472]
* Itgb3 (100775048): integrin beta-3 isoform X2 [K06493]
* Fcgr1a (100774550): high affinity immunoglobulin gamma Fc receptor I [K06498]
* 100753588: Unknown leukocyte immunoglobulin-like receptor subfamily B member 3 isoform X2 [K06512]
* Sirpa (100751480): tyrosine-protein phosphatase non-receptor type substrate 1 isoform X4 [K06551]
* 100765898: Unknown signal-regulatory protein beta-1-like isoform X2 [K06551]
* 100766667: signal-regulatory protein beta-1 isoform X2 [K06551]
* 100771918: signal-regulatory protein beta-1 isoform X1 [K06551]
* 100773652: LOW QUALITY PROTEIN: signal-regulatory protein beta-1 isoform X2 [K06551]
* 113831038: tyrosine-protein phosphatase non-receptor type substrate 1-like [K06551]
* 113833780: signal-regulatory protein beta-1-like [K06551]
* Ikbkb (100750488): inhibitor of nuclear factor kappa-B kinase subunit beta isoform X1 [K07209; EC 2.7.11.10]
* Ikbkg (100759762): NF-kappa-B essential modulator isoform X6 [K07210]
* Lcp2 (100766904): lymphocyte cytosolic protein 2 isoform X2 [K07361]
* Tec (100752188): tyrosine-protein kinase Tec isoform X2 [K07364; EC 2.7.10.2]
* Btk (100772144): tyrosine-protein kinase BTK isoform X3 [K07370; EC 2.7.10.2]
* Blnk (100755442): B-cell linker protein isoform X1 [K07371]
* Tyrobp (100772456): TYRO protein tyrosine kinase-binding protein isoform X3 [K07992]
* Nox1 (100770704): NADPH oxidase 1 isoform X2 [K08008]
* 100766833: cytochrome b-245 light chain [K08009]
* Ncf2 (100767090): neutrophil cytosol factor 2 isoform X1 [K08010]
* Ncf1 (100769204): neutrophil cytosol factor 1 isoform X2 [K08011]
* Ncf4 (100773086): neutrophil cytosol factor 4 [K08012]
* Gab2 (100771626): GRB2-associated-binding protein 2 isoform X3 [K08091]
* Pparg (100689245): peroxisome proliferator-activated receptor gamma [K08530]
* Cyld (100758070): ubiquitin carboxyl-terminal hydrolase CYLD isoform X1 [K08601; EC 3.4.19.12]
* Junb (100756141): transcription factor jun-B isoform X2 [K09028]
* Fosb (100755767): protein fosB isoform X2 [K09029]
* Fosl2 (100755919): fos-related antigen 2 isoform X1 [K09030]
* Relb (100752828): transcription factor RelB isoform X3 [K09253]
* 113837283: transcription factor RelB-like isoform X1 [K09253]
* Spi1 (100763362): transcription factor PU.1 isoform X4 [K09438]
* Mitf (100754846): microphthalmia-associated transcription factor isoform X1 [K09455]
* Jak1 (100754824): tyrosine-protein kinase JAK1 isoform X1 [K11217; EC 2.7.10.2]
* Tyk2 (100760469): non-receptor tyrosine-protein kinase TYK2 isoform X1 [K11219; EC 2.7.10.2]
* Stat1 (100755609): signal transducer and activator of transcription 1-alpha/beta isoform X1 [K11220]
* Stat2 (100764772): signal transducer and activator of transcription 2 isoform X1 [K11221]
* 103161893: low affinity immunoglobulin gamma Fc region receptor II isoform X1 [K12560]
* Tgfb1 (100773359): transforming growth factor beta-1 proprotein isoform X2 [K13375]
* Tgfb2 (100774918): transforming growth factor beta-2 proprotein isoform X1 [K13376]
* Oscar (113837318): osteoclast-associated immunoglobulin-like receptor isoform X2 [K14377]
* Trem2 (100757821): triggering receptor expressed on myeloid cells 2 [K14378]
* Acp5 (100768228): tartrate-resistant acid phosphatase type 5 [K14379; EC 3.1.3.2]
* Fhl2 (100762607): four and a half LIM domains protein 2 [K14380]
* Sqstm1 (100768352): sequestosome-1 isoform X3 [K14381]
* Nfatc2 (100762227): nuclear factor of activated T-cells, cytoplasmic 2 isoform X2 [K17332]
* 103161026: transmembrane protein 64 [K26770]

Name of this pathway: Osteoclast differentiation - Cricetulus griseus (Chinese hamster)
KEGG pathway cge04380
Class: Organismal Systems > Development and regeneration

The osteoclasts, multinucleared cells originating from the hematopoietic monocyte-macrophage lineage, are responsible for bone resorption. Osteoclastogenesis is mainly regulated by signaling pathways activated by RANK and immune receptors, whose ligands are expressed on the surface of osteoblasts. Signaling from RANK changes gene expression patterns through transcription factors like NFATc1 and characterizes the active osteoclast.
